Entner-Doudoroff pathway in Proteus mirabilis HI4320

Class: Carbohydrate metabolism. Proteins placed by automatic annotation (unreviewed entries).

Member: phosphogluconate dehydratase (EC 4.2.1.12). Genes: edd (PMI2760, B4EYS4)
  6-phospho-D-gluconate = 2-dehydro-3-deoxy-6-phospho-D-gluconate + H2O [RHEA:17277]
